Pathway: Base excision repair - Marinobacter salinisoli
KEGG pathway msan03410
Organism: Marinobacter salinisoli (Prokaryotes > Bacteria > other Gammaproteobacteria > Marinobacter)
Derived from the reference map by orthology, which does not show that the pathway is active here.
Class: Genetic Information Processing > Replication and repair

[Genes]
  nth (LPB19_13745): endonuclease III [K10773; EC 3.2.2.-, 4.2.99.18]
  ung (LPB19_07935): uracil-DNA glycosylase [K03648; EC 3.2.2.27]
  mutY (LPB19_00590): A/G-specific adenine glycosylase [K03575; EC 3.2.2.31]
  mutM (LPB19_02920): bifunctional DNA-formamidopyrimidine glycosylase/DNA-(apurinic or apyrimidinic site) lyase [K10563; EC 3.2.2.23, 4.2.99.18]
  LPB19_04585: DNA-3-methyladenine glycosylase I [K01246; EC 3.2.2.20]
  LPB19_05860: exodeoxyribonuclease III [K01142; EC 3.1.11.2]
  xthA (LPB19_11465): exodeoxyribonuclease III [K01142; EC 3.1.11.2]
  polA (LPB19_05830): DNA polymerase I [K02335; EC 2.7.7.7]
  recJ (LPB19_07920): single-stranded-DNA-specific exonuclease RecJ [K07462; EC 3.1.-.-]
  ligA (LPB19_12670): NAD-dependent DNA ligase LigA [K01972; EC 6.5.1.2]
